D-ribose degradation in Equus asinus

Class: Carbohydrate metabolism. Proteins placed by automatic annotation (unreviewed entries).

Other members. Genes: RBKS (A0A8C4LJK9)
